Gut microbiome atlas model msp_0088: Transport
Organism: Butyricimonas sp. Marseille-P3923 (metagenomic species pangenome msp_0088)
153 reactions.
The model file names no subsystems; reactions are grouped by the subsystem or pathway that their identifiers have in BiGG, VMH, KEGG or MetaCyc, so a group may be only a fragment of its pathway.

1. t_Cl
   Cl- [boundary] ⇌ Cl- [cytosol]

2. t_Sulfate
   Sulfate [boundary] ⇌ Sulfate [cytosol]

3. t_Cu2+
   Cu2+ [boundary] ⇌ Cu2+ [cytosol]

4. t_Mg
   Mg [boundary] ⇌ Mg [cytosol]

5. t_Ca2+
   Ca2+ [boundary] ⇌ Ca2+ [cytosol]

6. t_NH3
   NH3 [boundary] ⇌ NH3 [cytosol]

7. t_H2O
   H2O [boundary] ⇌ H2O [cytosol]

8. t_Biomass
   Biomass [boundary] ⇌ Biomass [cytosol]

9. t_Butyrate
   Butyrate [boundary] ⇌ Butyrate [cytosol]

10. t_D-Lactate
   D-Lactate [boundary] ⇌ D-Lactate [cytosol]

11. t_Formate
   Formate [boundary] ⇌ Formate [cytosol]

12. t_H2
   H2 [boundary] ⇌ H2 [cytosol]

13. t_Nitrite
   Nitrite [boundary] ⇌ Nitrite [cytosol]

14. t_Phosphate
   Phosphate [boundary] ⇌ Phosphate [cytosol]

15. t_Propionate
   Propionate [boundary] ⇌ Propionate [cytosol]

16. t_O2
   O2 [boundary] ⇌ O2 [cytosol]

17. t_D-Glucose
   D-Glucose [boundary] ⇌ D-Glucose [cytosol]

18. t_CO2
   CO2 [boundary] ⇌ CO2 [cytosol]

19. t_Acetate
   Acetate [boundary] ⇌ Acetate [cytosol]

20. t_Succinate
   Succinate [boundary] ⇌ Succinate [cytosol]

21. t_(S,S)-2,3-Butanediol
   (S,S)-2,3-Butanediol [boundary] ⇌ (S,S)-2,3-Butanediol [cytosol]

22. t_BDOH
   BDOH [boundary] ⇌ BDOH [cytosol]

23. t_H2S
   H2S [boundary] ⇌ H2S [cytosol]

24. t_Fe2
   Fe2+ [boundary] ⇌ Fe2+ [cytosol]

25. t_fe3
   fe3 [boundary] ⇌ fe3 [cytosol]

26. t_Acetaldehyde
   Acetaldehyde [boundary] ⇌ Acetaldehyde [cytosol]

27. t_Adenosine
   Adenosine [boundary] ⇌ Adenosine [cytosol]

28. t_AMP
   AMP [boundary] ⇌ AMP [cytosol]

29. t_Amylotriose
   Amylotriose [boundary] ⇌ Amylotriose [cytosol]

30. t_BIOT
   BIOT [boundary] ⇌ BIOT [cytosol]

31. t_Choline
   Choline [boundary] ⇌ Choline [cytosol]

32. t_Cytidine
   Cytidine [boundary] ⇌ Cytidine [cytosol]

33. t_Cytosine
   Cytosine [boundary] ⇌ Cytosine [cytosol]

34. t_DAlanine
   D-Alanine [boundary] ⇌ D-Alanine [cytosol]

35. t_Deoxyadenosine
   Deoxyadenosine [boundary] ⇌ Deoxyadenosine [cytosol]

36. t_Deoxycytidine
   Deoxycytidine [boundary] ⇌ Deoxycytidine [cytosol]

37. t_Deoxyguanosine
   Deoxyguanosine [boundary] ⇌ Deoxyguanosine [cytosol]

38. t_Deoxyinosine
   Deoxyinosine [boundary] ⇌ Deoxyinosine [cytosol]

39. t_Deoxyuridine
   Deoxyuridine [boundary] ⇌ Deoxyuridine [cytosol]

40. t_DRibose
   D-Ribose [boundary] ⇌ D-Ribose [cytosol]

41. t_DSerine
   D-Serine [boundary] ⇌ D-Serine [cytosol]

42. t_Glycerol
   Glycerol [boundary] ⇌ Glycerol [cytosol]

43. t_GSH
   GSH [boundary] ⇌ GSH [cytosol]

44. t_Guanine
   Guanine [boundary] ⇌ Guanine [cytosol]

45. t_H2S2O3
   H2S2O3 [boundary] ⇌ H2S2O3 [cytosol]

46. t_Heme
   Heme [boundary] ⇌ Heme [cytosol]

47. t_Homocysteine
   Homocysteine [boundary] ⇌ Homocysteine [cytosol]

48. t_HYXN
   HYXN [boundary] ⇌ HYXN [cytosol]

49. t_Inosine
   Inosine [boundary] ⇌ Inosine [cytosol]

50. t_LACT
   LACT [boundary] ⇌ LACT [cytosol]

51. t_LAlanine
   L-Alanine [boundary] ⇌ L-Alanine [cytosol]

52. t_LArginine
   L-Arginine [boundary] ⇌ L-Arginine [cytosol]

53. t_LAsparagine
   L-Asparagine [boundary] ⇌ L-Asparagine [cytosol]

54. t_LAspartate
   L-Aspartate [boundary] ⇌ L-Aspartate [cytosol]

55. t_LCysteine
   L-Cysteine [boundary] ⇌ L-Cysteine [cytosol]

56. t_LGlutamate
   L-Glutamate [boundary] ⇌ L-Glutamate [cytosol]

57. t_LGlutamine
   L-Glutamine [boundary] ⇌ L-Glutamine [cytosol]

58. t_LHistidine
   L-Histidine [boundary] ⇌ L-Histidine [cytosol]

59. t_LInositol
   L-Inositol [boundary] ⇌ L-Inositol [cytosol]

60. t_LIsoleucine
   L-Isoleucine [boundary] ⇌ L-Isoleucine [cytosol]

61. t_LLeucine
   L-Leucine [boundary] ⇌ L-Leucine [cytosol]

62. t_LLysine
   L-Lysine [boundary] ⇌ L-Lysine [cytosol]

63. t_LMethionine
   L-Methionine [boundary] ⇌ L-Methionine [cytosol]

64. t_LPhenylalanine
   L-Phenylalanine [boundary] ⇌ L-Phenylalanine [cytosol]

65. t_LThreonine
   L-Threonine [boundary] ⇌ L-Threonine [cytosol]

66. t_LTryptophan
   L-Tryptophan [boundary] ⇌ L-Tryptophan [cytosol]

67. t_LTyrosine
   L-Tyrosine [boundary] ⇌ L-Tyrosine [cytosol]

68. t_LValine
   L-Valine [boundary] ⇌ L-Valine [cytosol]

69. t_Maltose
   Maltose [boundary] ⇌ Maltose [cytosol]

70. t_Niacin
   Niacin [boundary] ⇌ Niacin [cytosol]

71. t_Ornithine
   Ornithine [boundary] ⇌ Ornithine [cytosol]

72. t_PPi
   PPi [boundary] ⇌ PPi [cytosol]

73. t_Pyridoxol
   Pyridoxol [boundary] ⇌ Pyridoxol [cytosol]

74. t_XAN
   XAN [boundary] ⇌ XAN [cytosol]

75. t_5Deoxyadenosine
   5'-Deoxyadenosine [boundary] ⇌ 5'-Deoxyadenosine [cytosol]

76. t_Acetoacetate
   Acetoacetate [boundary] ⇌ Acetoacetate [cytosol]

77. t_BET
   BET [boundary] ⇌ BET [cytosol]

78. t_Calomide
   Calomide [boundary] ⇌ Calomide [cytosol]

79. t_Carnosine
   Carnosine [boundary] ⇌ Carnosine [cytosol]

80. t_Cbl
   Cbl [boundary] ⇌ Cbl [cytosol]

81. t_CysGly
   Cys-Gly [boundary] ⇌ Cys-Gly [cytosol]

82. t_Glycine
   Glycine [boundary] ⇌ Glycine [cytosol]

83. t_LProline
   L-Proline [boundary] ⇌ L-Proline [cytosol]

84. t_Maltohexaose
   Maltohexaose [boundary] ⇌ Maltohexaose [cytosol]

85. t_Methanol
   Methanol [boundary] ⇌ Methanol [cytosol]

86. t_NAcetylDglucosamine
   N-Acetyl-D-glucosamine [boundary] ⇌ N-Acetyl-D-glucosamine [cytosol]

87. t_PM
   PM [boundary] ⇌ PM [cytosol]

88. t_Putrescine
   Putrescine [boundary] ⇌ Putrescine [cytosol]

89. t_Pyridoxal
   Pyridoxal [boundary] ⇌ Pyridoxal [cytosol]

90. t_Riboflavin
   Riboflavin [boundary] ⇌ Riboflavin [cytosol]

91. t_Sorbitol
   Sorbitol [boundary] ⇌ Sorbitol [cytosol]

92. t_Spermidine
   Spermidine [boundary] ⇌ Spermidine [cytosol]

93. t_Sucrose
   Sucrose [boundary] ⇌ Sucrose [cytosol]

94. t_Taurine
   Taurine [boundary] ⇌ Taurine [cytosol]

95. t_Thiamin
   Thiamin [boundary] ⇌ Thiamin [cytosol]

96. t_Uracil
   Uracil [boundary] ⇌ Uracil [cytosol]

97. t_Uridine
   Uridine [boundary] ⇌ Uridine [cytosol]

98. t_Mn2+
   Mn2+ [boundary] ⇌ Mn2+ [cytosol]

99. t_Formaldehyde
   Formaldehyde [boundary] ⇌ Formaldehyde [cytosol]

100. t_Fumarate
   Fumarate [boundary] ⇌ Fumarate [cytosol]

101. t_Oxidized glutathione
   Oxidized glutathione [boundary] ⇌ Oxidized glutathione [cytosol]

102. t_Adenine
   Adenine [boundary] ⇌ Adenine [cytosol]

103. t_Nicotinamide
   Nicotinamide [boundary] ⇌ Nicotinamide [cytosol]

104. t_4-Hydroxybenzoate
   4-Hydroxybenzoate [boundary] ⇌ 4-Hydroxybenzoate [cytosol]

105. t_Co2+
   Co2+ [boundary] ⇌ Co2+ [cytosol]

106. t_D-Glutamate
   D-Glutamate [boundary] ⇌ D-Glutamate [cytosol]

107. t_Chorismate
   Chorismate [boundary] ⇌ Chorismate [cytosol]

108. t_Folate
   Folate [boundary] ⇌ Folate [cytosol]

109. t_N-Acetyl-D-mannosamine
   N-Acetyl-D-mannosamine [boundary] ⇌ N-Acetyl-D-mannosamine [cytosol]

110. t_Siroheme
   Siroheme [boundary] ⇌ Siroheme [cytosol]

111. t_Menaquinone 7
   Menaquinone 7 [boundary] ⇌ Menaquinone 7 [cytosol]

112. NADH dehydrogenase (menaquinone-7 & 4 protons) (rxn13727), EC 1.6.5.3
   NADH [cytosol] + 5 H+ [cytosol] + Menaquinone 7 [cytosol] → NAD [cytosol] + mql7 [cytosol] + 4 H+ [extracellularC]

113. Nitrite Reductase (rxn13735), EC 1.7.2.2
   3 mql7 [cytosol] + 2 H+ [extracellular] + Nitrite [extracellular] → 3 Menaquinone 7 [cytosol] + NH3 [extracellular] + 2 H2O [extracellular]

114. NADH dehydrogenase (Menaquinone 7 & 2 protons) (rxn12665)
   NADH [cytosol] + 3 H+ [cytosol] + Menaquinone 7 [cytosol] → NAD [cytosol] + mql7 [cytosol] + 2 H+ [extracellularC]

115. t_2-Demethylmenaquinone 8
   2-Demethylmenaquinone 8 [boundary] ⇌ 2-Demethylmenaquinone 8 [cytosol]

116. NADH dehydrogenase (demethylmenaquinone-8 & 3 protons) (periplasm) (rxn08974), EC 1.6.5.3
   NADH [cytosol] + 2-Demethylmenaquinone 8 [cytosol] + H+ [extracellularC] → NAD [cytosol] + 2-Demethylmenaquinol 8 [cytosol]

117. NADH dehydrogenase (demethylmenaquinone-8 & 2.8 protons) (rxn10124), EC 1.6.5.3
   NADH [cytosol] + 3.8 H+ [cytosol] + 2-Demethylmenaquinone 8 [cytosol] → NAD [cytosol] + 2-Demethylmenaquinol 8 [cytosol] + 2.8 H+ [extracellularC]

118. t_Menaquinone 8
   Menaquinone 8 [boundary] ⇌ Menaquinone 8 [cytosol]

119. NADH dehydrogenase (menaquinone-8 & 3 protons) (periplasm) (rxn08973), EC 1.6.5.3
   NADH [cytosol] + 4 H+ [cytosol] + Menaquinone 8 [cytosol] → NAD [cytosol] + Menaquinol 8 [cytosol] + 3 H+ [extracellularC]

120. NADH dehydrogenase (menaquinone-8 & 2 protons) (rxn10123), EC 1.6.5.3
   NADH [cytosol] + 3 H+ [cytosol] + Menaquinone 8 [cytosol] → NAD [cytosol] + Menaquinol 8 [cytosol] + 2 H+ [extracellularC]

121. t_Ubiquinone-8
   Ubiquinone-8 [boundary] ⇌ Ubiquinone-8 [cytosol]

122. t_2-Oxobutyrate
   2-Oxobutyrate [boundary] ⇌ 2-Oxobutyrate [cytosol]

123. t_3MOP
   3MOP [boundary] ⇌ 3MOP [cytosol]

124. t_ABEE
   ABEE [boundary] ⇌ ABEE [cytosol]

125. t_Glycerol-3-phosphate
   Glycerol-3-phosphate [boundary] ⇌ Glycerol-3-phosphate [cytosol]

126. t_H+
   H+ [boundary] ⇌ H+ [cytosol]

127. t_indol
   indol [boundary] ⇌ indol [cytosol]

128. t_Nicotinamide ribonucleotide
   Nicotinamide ribonucleotide [boundary] ⇌ Nicotinamide ribonucleotide [cytosol]

129. t_PAN
   PAN [boundary] ⇌ PAN [cytosol]

130. t_Pyridoxal phosphate
   Pyridoxal phosphate [boundary] ⇌ Pyridoxal phosphate [cytosol]

131. t_Zn2+
   Zn2+ [boundary] ⇌ Zn2+ [cytosol]

132. t_1,2-Diacyl-sn-glycerol dioctadecanoyl
   1,2-Diacyl-sn-glycerol dioctadecanoyl [boundary] ⇌ 1,2-Diacyl-sn-glycerol dioctadecanoyl [cytosol]

133. t_meso-2,6-Diaminopimelate
   meso-2,6-Diaminopimelate [boundary] ⇌ meso-2,6-Diaminopimelate [cytosol]

134. t_L-Serine
   L-Serine [boundary] ⇌ L-Serine [cytosol]

135. t_D-Fructose
   D-Fructose [boundary] ⇌ D-Fructose [cytosol]

136. t_D-Mannose
   D-Mannose [boundary] ⇌ D-Mannose [cytosol]

137. t_Oxalate
   Oxalate [boundary] ⇌ Oxalate [cytosol]

138. t_beta D-Galactose
   beta D-Galactose [boundary] ⇌ beta D-Galactose [cytosol]

139. t_L-Fucose
   L-Fucose [boundary] ⇌ L-Fucose [cytosol]

140. t_Starch
   Starch [boundary] ⇌ Starch [cytosol]

141. t_octanoate
   octanoate [boundary] ⇌ octanoate [cytosol]

142. t_Melibiose
   Melibiose [boundary] ⇌ Melibiose [cytosol]

143. t_Amylose
   Amylose [boundary] ⇌ Amylose [cytosol]

144. t_Raffinose_Melitose
   Melitose [boundary] ⇌ Melitose [cytosol]

145. t_Isovaleric_acid
   Isovaleric acid [boundary] ⇌ Isovaleric acid [cytosol]

146. t_H2O2
   H2O2 [boundary] ⇌ H2O2 [cytosol]

147. NADH dehydrogenase (ubiquinone-8 & 3 protons) (periplasm) (rxn08972), EC 1.6.5.3
   NADH [cytosol] + 4 H+ [cytosol] + Ubiquinone-8 [cytosol] → NAD [cytosol] + Ubiquinol-8 [cytosol] + 3 H+ [extracellularC]

148. NADH:ubiquinone oxidoreductase (rxn06111), EC 1.6.5.3, 1.6.99.3
   QH2 [cytosol] → Q [cytosol] + 2 H+ [extracellularC]

149. NADH dehydrogenase (ubiquinone-8 & 4 protons) (rxn13726), EC 1.6.5.3
   NADH [cytosol] + 5 H+ [cytosol] + Ubiquinone-8 [cytosol] → NAD [cytosol] + Ubiquinol-8 [cytosol] + 4 H+ [extracellularC]

150. NADH dehydrogenase (ubiquinone-8 & 3.5 protons) (rxn10122), EC 1.6.5.3
   NADH [cytosol] + 4.5 H+ [cytosol] + Ubiquinone-8 [cytosol] → NAD [cytosol] + Ubiquinol-8 [cytosol] + 3.5 H+ [extracellularC]

151. t_Sulfite
   Sulfite [boundary] ⇌ Sulfite [cytosol]

152. Nitrite Reductase (rxn13734), EC 1.7.2.2
   3 methymenaquinol 7 [cytosol] + 2 H+ [extracellular] + Nitrite [extracellular] → 3 methylmenaquinone 7 [cytosol] + NH3 [extracellular] + 2 H2O [extracellular]

153. NADH dehydrogenase (methylmenaquinone-7 & 4 protons) (rxn13729), EC 1.6.5.3
   NADH [cytosol] + 5 H+ [cytosol] + methylmenaquinone 7 [cytosol] → NAD [cytosol] + methymenaquinol 7 [cytosol] + 4 H+ [extracellularC]